TRKA activation by NGF

Organism: Bos taurus
Source: Reactome R-BTA-187042; GO: neurotrophin TRK receptor signaling pathway (GO:0048011)

Inferred computationally, by protein orthology, from the curated human pathway; names of forms and residue numbers follow that pathway's proteins.

References, PMID: 1844238, 1315923

Parent pathway: Activation of TRKA receptors

Steps, following the curated links (steps without a link are placed after those that make their inputs):

Step 1. beta-NGF dimer binds to TrkA receptor
Reaction: mature beta-NGF homodimer [extracellular region] + NTRK1 [plasma membrane] => beta-NGF dimer:TrkA receptor [plasma membrane]
Where:
  mature beta-NGF homodimer = complex of 2 NGF
  beta-NGF dimer:TrkA receptor = complex of mature beta-NGF homodimer, NTRK1
References, PMID: 1849459, 10490030, 1850549
Next: step 2

Step 2. The bound receptor dimerizes
Reaction: NTRK1 + beta-NGF dimer:TrkA receptor => beta-NGF dimer:TrkA receptor dimer
Takes place in: plasma membrane
Where:
  beta-NGF dimer:TrkA receptor dimer = complex of NTRK1, beta-NGF dimer:TrkA receptor
References, PMID: 10490030, 1849459

Step 3. Activated TrkA receptor internalizes to endosomes
Reaction: Activated TrkA receptor complex [plasma membrane] => Activated TrkA receptor complex [endosome membrane]
Where:
  Activated TrkA receptor complex = complex of mature beta-NGF homodimer, 2 p-5Y-NTRK1
  p-5Y-NTRK1: with O4'-phospho-L-tyrosine at 496, O4'-phospho-L-tyrosine at 676, O4'-phospho-L-tyrosine at 680, O4'-phospho-L-tyrosine at 681, O4'-phospho-L-tyrosine at 791
References, PMID: 21816277, 11466412
Leads on, in another pathway, to: FRS2 binds to active TrkA receptor (in Frs2-mediated activation)

Members (2): NGF, NTRK1